Incretin synthesis, secretion, and inactivation

Organism: Bos taurus
Source: Reactome R-BTA-400508; GO: peptide hormone processing (GO:0016486)

Inferred computationally, by protein orthology, from the curated human pathway; names of forms and residue numbers follow that pathway's proteins.

PMID: 17498508, 17263764, 19074620

Parent pathway: Peptide hormone metabolism
Contains the pathways:
- Synthesis, secretion, and inactivation of Glucose-dependent Insulinotropic Polypeptide (GIP)
- Synthesis, secretion, and inactivation of Glucagon-like Peptide-1 (GLP-1)

Genes (sub-pathways included) (12): DPP4, FFAR4, G3MZT6, G5E5H9, G8BLB4, GCG, GIP, GNAT3, GNB1, GNB3, GNG13, GRP